EMBL GEMs Streptococcus orisratti DSM 15617: Membrane Lipid Metabolism
Organism: Streptococcus orisratti DSM 15617
7 reactions and 8 genes.
The model file names no subsystems; reactions are grouped by the subsystem or pathway that their identifiers have in BiGG, VMH, KEGG or MetaCyc, so a group may be only a fragment of its pathway.

- 2 Acetyl-CoA <=> Acetoacetyl-CoA + CoA in the cytosol. Acetyl-CoA C-acetyltransferase (EC 2.3.1.9), no gene assigned.
- Acetyl-CoA + ATP + Bicarbonate => ADP + H+ + Malonyl-CoA + Phosphate in the cytosol. Acetyl-CoA carboxylase (EC 6.4.1.2), encoded by A3I7_RS0105600 and accD and A3I7_RS0105610 and accB.
- Acyl carrier protein + Malonyl-CoA <=> CoA + Malonyl-[acyl-carrier protein] in the cytosol. Malonyl-CoA-ACP transacylase (EC 2.3.1.86), encoded by fabD or (fabD and A3I7_RS0105645).
- Acetyl-ACP + H+ + Malonyl-[acyl-carrier protein] => Acyl carrier protein + Acetoacetyl-ACP + CO2 in the cytosol. Beta-ketoacyl-ACP synthase (EC 2.3.1.86), encoded by fabF or A3I7_RS0105650.
- Acyl carrier protein + Acetyl-CoA <=> Acetyl-ACP + CoA in the cytosol. Acetyl-CoA ACP transacylase (EC 2.3.1.86), encoded by A3I7_RS0105650 or (A3I7_RS0105645 and A3I7_RS0105650).
- Acetyl-CoA + H+ + Malonyl-[acyl-carrier protein] => Acetoacetyl-ACP + CO2 + CoA in the cytosol. Beta-ketoacyl-ACP synthase (2) (EC 2.3.1.180), encoded by A3I7_RS0105650.
- H+ + Malonyl-[acyl-carrier protein] => Acetyl-ACP + CO2 in the cytosol. Malonyl-ACP decarboxylase (EC 4.1.1.87), encoded by A3I7_RS0105650.